Trehalose biosynthesis in Salmonella enterica subsp. enterica serovar Typhimurium str. LT2

Class: Glycan biosynthesis. Proteins placed by automatic annotation (unreviewed entries).

Other members. Genes: STM1560 (Q8ZPF0)
